One subsystem of EMBL GEMs Hyphomonas atlantica 22II1 22F38, a genome-scale metabolic model of Hyphomonas atlantica 22II1 22F38: 83 reactions and 46 genes.
The model file names no subsystems; reactions are grouped by the subsystem or pathway that their identifiers have in BiGG, VMH, KEGG or MetaCyc, so a group may be only a fragment of its pathway.

1. Adenylate kinase, EC 2.7.4.3
   AMP + ATP <-> 2 ADP  (cytosol)
   Genes: ACXAH5_RS11975

2. Adentylate kinase (GTP), EC 2.7.4.4
   AMP + GTP <-> ADP + GDP  (cytosol)
   Genes: ACXAH5_RS11975

3. Adenylate cyclase, EC 4.6.1.1
   ATP -> CAMP + Diphosphate  (cytosol)

4. 3',5'-cyclic-nucleotide phosphodiesterase, EC 3.1.4.53
   CAMP + H2O -> AMP + H+  (cytosol)
   Genes: WP_051602829.1

5. ADPribose diphosphatase, EC 3.6.1.13
   ADPribose + H2O -> AMP + 2 H+ + Alpha-D-Ribose 5-phosphate  (cytosol)
   Genes: WP_035548893.1 or WP_035553001.1 or WP_051602804.1

6. AMP nucleosidase, EC 3.2.2.4
   AMP + H2O -> Adenine + Alpha-D-Ribose 5-phosphate  (cytosol)
   Genes: ACXAH5_RS11070

7. Adenine deaminase, EC 3.5.4.2
   Adenine + H+ + H2O -> Hypoxanthine + Ammonium  (cytosol)
   Genes: WP_035548902.1

8. Hypoxanthine phosphoribosyltransferase (Hypoxanthine), EC 2.4.2.8
   Hypoxanthine + 5-Phospho-alpha-D-ribose 1-diphosphate -> IMP + Diphosphate  (cytosol)
   Genes: WP_081806008.1

9. 5'-nucleotidase (IMP), EC 3.1.3.5
   H2O + IMP -> Inosine + Phosphate  (cytosol)
   Genes: WP_035553939.1

10. Inosine hydrolase, EC 3.2.2.8
   H2O + Inosine -> Hypoxanthine + D-Ribose  (cytosol)
   Genes: WP_035554278.1

11. Purine-nucleoside phosphorylase (Deoxyinosine), EC 2.4.2.4
   Deoxyinosine + Phosphate <-> 2-Deoxy-D-ribose 1-phosphate + Hypoxanthine  (cytosol)

12. Deoxyuridine phosphorylase, EC 2.4.2.4
   Deoxyuridine + Phosphate <-> 2-Deoxy-D-ribose 1-phosphate + Uracil  (cytosol)
   Genes: WP_051602670.1

13. Thymidine phosphorylase, EC 2.4.2.4
   Phosphate + Thymidine <-> 2-Deoxy-D-ribose 1-phosphate + Thymine  (cytosol)
   Genes: WP_051602670.1

14. Pyrimidine-nucleoside phosphorylase (uracil), EC 2.4.2.3
   Phosphate + Uridine <-> Alpha-D-Ribose 1-phosphate + Uracil  (cytosol)

15. Adenine phosphoribosyltransferase, EC 2.4.2.8
   Adenine + 5-Phospho-alpha-D-ribose 1-diphosphate -> AMP + Diphosphate  (cytosol)
   Genes: WP_081806008.1

16. ATP amine hydrolysis (spontaneous), EC 3.5.4.18
   ATP + H+ + H2O -> ITP + Ammonium  (cytosol)
   Genes: none (spontaneous)

17. Adentylate kinase (ITP)
   AMP + ITP <-> ADP + IDP  (cytosol)
   Genes: ACXAH5_RS11975

18. Nucleoside triphosphate pyrophosphorylase (itp), EC 3.6.1.8
   H2O + ITP -> H+ + IMP + Diphosphate  (cytosol)
   Genes: WP_081806222.1

19. Cytosine deaminase, EC 3.5.4.1
   Cytosine + H+ + H2O -> Ammonium + Uracil  (cytosol)
   Genes: WP_051602767.1

20. Cytidylate kinase (CMP), EC 2.7.4.25
   ATP + CMP <-> ADP + CDP  (cytosol)
   Genes: cmk or pyrH

21. Nucleoside-diphosphate kinase (ATP:CDP), EC 2.7.4.6
   ATP + CDP <-> ADP + CTP  (cytosol)
   Genes: ndk or ACXAH5_RS11975

22. Nucleoside triphosphate pyrophosphorylase (ctp), EC 3.6.1.8
   CTP + H2O -> CMP + H+ + Diphosphate  (cytosol)
   Genes: WP_051602903.1

23. Ribonucleoside-diphosphate reductase (CDP), EC 1.17.4.1
   CDP + Reduced thioredoxin -> DCDP + H2O + Oxidized thioredoxin  (cytosol)
   Genes: WP_035549698.1 or WP_035550229.1 or (ACXAH5_RS11055 and WP_051602629.1)

24. Cytidylate kinase (dCMP), EC 2.7.4.25
   ATP + DCMP <-> ADP + DCDP  (cytosol)
   Genes: cmk or pyrH

25. Nucleoside-diphosphate kinase (ATP:dCDP), EC 2.7.4.6
   ATP + DCDP <-> ADP + DCTP  (cytosol)
   Genes: ndk or ACXAH5_RS11975

26. DCTP deaminase, EC 3.5.4.13
   DCTP + H+ + H2O -> DUTP + Ammonium  (cytosol)
   Genes: ACXAH5_RS03710

27. DUTP diphosphatase, EC 3.6.1.23
   DUTP + H2O -> DUMP + H+ + Diphosphate  (cytosol)
   Genes: WP_035546977.1 or WP_035554366.1

28. 5'-nucleotidase (dUMP), EC 3.1.3.89
   DUMP + H2O -> Deoxyuridine + Phosphate  (cytosol)
   Genes: WP_035553939.1

29. Deoxyuridine kinase (ATP:Deoxyuridine), EC 2.7.1.21
   ATP + Deoxyuridine -> ADP + DUMP + H+  (cytosol)
   Genes: WP_035554219.1

30. Thymidylate synthase, EC 2.1.1.45
   DUMP + 5,10-Methylenetetrahydrofolate -> 7,8-Dihydrofolate + DTMP  (cytosol)
   Genes: ACXAH5_RS05060 or WP_081806018.1

31. DTMP kinase, EC 2.7.4.9
   ATP + DTMP <-> ADP + DTDP  (cytosol)
   Genes: WP_051602896.1

32. Nucleoside-diphosphate kinase (ATP:dTDP), EC 2.7.4.6
   ATP + DTDP <-> ADP + DTTP  (cytosol)
   Genes: ndk or ACXAH5_RS11975

33. Nucleoside triphosphate pyrophosphorylase (dttp), EC 3.6.1.19
   DTTP + H2O -> DTMP + H+ + Diphosphate  (cytosol)
   Genes: WP_035546977.1 or WP_051602903.1

34. 5'-nucleotidase (dTMP), EC 3.1.3.89
   DTMP + H2O -> Phosphate + Thymidine  (cytosol)
   Genes: WP_035553939.1

35. Thymidine kinase (ATP:thymidine), EC 2.7.1.21
   ATP + Thymidine -> ADP + DTMP + H+  (cytosol)
   Genes: WP_035554219.1

36. Nucleoside-diphosphate kinase (ATP:dUDP), EC 2.7.4.6
   ATP + DUDP <-> ADP + DUTP  (cytosol)
   Genes: ndk or ACXAH5_RS11975

37. Nucleoside triphosphate pyrophosphorylase (dctp), EC 3.6.1.65
   DCTP + H2O -> DCMP + H+ + Diphosphate  (cytosol)
   Genes: WP_035546977.1 or WP_051602903.1

38. 5'-nucleotidase (dCMP), EC 3.1.3.89
   DCMP + H2O -> Deoxycytidine + Phosphate  (cytosol)
   Genes: WP_035553939.1

39. Deoxycytidine deaminase, EC 3.5.4.5
   Deoxycytidine + H+ + H2O -> Deoxyuridine + Ammonium  (cytosol)
   Genes: WP_081806211.1

40. Diguanylate cyclase
   2 GTP -> 2 Diphosphate + Cyclic diguanosine monophosphate  (cytosol)
   Genes: ACXAH5_RS06745 or WP_035549910.1 or ACXAH5_RS03165 or WP_035552270.1 or WP_051602536.1 or ACXAH5_RS00950 or WP_051602846.1 or WP_081806050.1

41. GTP amine hydrolysis (spontaneous)
   GTP + H+ + H2O -> Ammonium + XTP  (cytosol)
   Genes: none (spontaneous)

42. Nucleoside triphosphate pyrophosphorylase (xtp), EC 3.6.1.66
   H2O + XTP -> H+ + Diphosphate + Xanthosine 5'-phosphate  (cytosol)
   Genes: WP_081806222.1

43. 5'-nucleotidase (XMP), EC 3.1.3.5
   H2O + Xanthosine 5'-phosphate -> Phosphate + Xanthosine  (cytosol)
   Genes: WP_035553939.1

44. Xanthosine hydrolase, EC 3.2.2.1
   H2O + Xanthosine -> D-Ribose + Xanthine  (cytosol)
   Genes: WP_035554278.1

45. Xanthine phosphoribosyltransferase, EC 2.4.2.8
   5-Phospho-alpha-D-ribose 1-diphosphate + Xanthine -> Diphosphate + Xanthosine 5'-phosphate  (cytosol)
   Genes: WP_081806008.1

46. Guanine deaminase, EC 3.5.4.3
   Guanine + H+ + H2O -> Ammonium + Xanthine  (cytosol)
   Genes: WP_035555328.1

47. Guanine phosphoribosyltransferase, EC 2.4.2.8
   Guanine + 5-Phospho-alpha-D-ribose 1-diphosphate -> GMP + Diphosphate  (cytosol)
   Genes: WP_081806008.1

48. Guanylate kinase (GMP:ATP), EC 2.7.4.8
   ATP + GMP <-> ADP + GDP  (cytosol)
   Genes: gmk

49. 5'-nucleotidase (GMP), EC 3.1.3.5
   GMP + H2O -> Guanosine + Phosphate  (cytosol)
   Genes: WP_035553939.1

50. Linear diguanylate phosphodiesterase
   H2O + 5-Phosphoguanylyl(3->5)guanosine -> 2 GMP + H+  (cytosol)

51. Nucleoside-diphosphate kinase (ATP:GDP), EC 2.7.4.6
   ATP + GDP <-> ADP + GTP  (cytosol)
   Genes: ndk or ACXAH5_RS11975

52. Nucleoside-diphosphate kinase (ATP:UDP), EC 2.7.4.6
   ATP + UDP <-> ADP + UTP  (cytosol)
   Genes: ndk or ACXAH5_RS11975

53. Nucleoside triphosphate pyrophosphorylase (utp), EC 3.6.1.8
   H2O + UTP -> H+ + Diphosphate + UMP  (cytosol)
   Genes: WP_051602903.1

54. 5'-nucleotidase (UMP), EC 3.1.3.5
   H2O + UMP -> Phosphate + Uridine  (cytosol)
   Genes: WP_035553939.1 or WP_051602511.1

55. Uridine kinase  ATPUridine, EC 2.7.1.48
   ATP + Uridine -> ADP + H+ + UMP  (cytosol)
   Genes: WP_035548045.1

56. UMP kinase, EC 2.7.4.4
   ATP + UMP <-> ADP + UDP  (cytosol)
   Genes: cmk or pyrH

57. Uridine kinase (GTP:Uridine), EC 2.7.1.48
   GTP + Uridine -> GDP + H+ + UMP  (cytosol)
   Genes: WP_035548045.1

58. Nicotinate-nucleotide adenylyltransferase, EC 2.7.7.18
   ATP + H+ + Nicotinate D-ribonucleotide <-> Deamino-NAD+ + Diphosphate  (cytosol)
   Genes: ACXAH5_RS06520

59. 5'-nucleotidase (CMP), EC 3.1.3.91
   CMP + H2O -> Cytidine + Phosphate  (cytosol)
   Genes: WP_035553939.1 or WP_051602511.1

60. Cytidine deaminase, EC 3.5.4.5
   Cytidine + H+ + H2O -> Ammonium + Uridine  (cytosol)
   Genes: WP_081806211.1

61. ATP:cytidine 5'-phosphotransferase, EC 2.7.1.48
   ATP + Cytidine -> ADP + CMP + H+  (cytosol)
   Genes: WP_035548045.1

62. Cytidine kinase (GTP), EC 2.7.1.48
   Cytidine + GTP -> CMP + GDP + H+  (cytosol)
   Genes: WP_035548045.1

63. 5'-nucleotidase (AMP), EC 3.1.3.5
   AMP + H2O -> Adenosine + Phosphate  (cytosol)
   Genes: WP_035553939.1

64. Adenosine deaminase, EC 3.5.4.4
   Adenosine + H+ + H2O -> Inosine + Ammonium  (cytosol)
   Genes: WP_035553585.1

65. Adenosine kinase, EC 2.7.1.74
   Adenosine + ATP -> ADP + AMP + H+  (cytosol)
   Genes: ACXAH5_RS11975 or WP_035555224.1

66. Nucleoside triphosphate pyrophosphorylase (gtp), EC 3.6.1.8
   GTP + H2O -> GMP + H+ + Diphosphate  (cytosol)
   Genes: ACXAH5_RS05665 or WP_051602903.1

67. Nucleoside triphosphate pyrophosphorylase (atp), EC 3.6.1.8
   ATP + H2O -> AMP + H+ + Diphosphate  (cytosol)
   Genes: WP_051602903.1

68. Ribonucleoside-diphosphate reductase (ADP), EC 1.17.4.1
   ADP + Reduced thioredoxin -> DADP + H2O + Oxidized thioredoxin  (cytosol)
   Genes: WP_035549698.1 or WP_035550229.1 or (ACXAH5_RS11055 and WP_051602629.1)

69. Deoxyadenylate kinase, EC 2.7.4.3
   ATP + DAMP <-> ADP + DADP  (cytosol)
   Genes: ACXAH5_RS11975

70. Nucleoside-diphosphate kinase (ATP:dADP), EC 2.7.4.6
   ATP + DADP <-> ADP + DATP  (cytosol)
   Genes: ndk or ACXAH5_RS11975

71. DATP amine hydrolysis (spontaneous)
   DATP + H+ + H2O -> DITP + Ammonium  (cytosol)
   Genes: none (spontaneous)

72. Nucleoside triphosphate pyrophosphorylase (ditp), EC 3.6.1.66
   DITP + H2O -> DIMP + H+ + Diphosphate  (cytosol)
   Genes: WP_081806222.1

73. 5'-nucleotidase (dIMP)
   DIMP + H2O -> Deoxyinosine + Phosphate  (cytosol)
   Genes: WP_035553939.1

74. Nucleoside triphosphate pyrophosphorylase (datp), EC 3.6.1.19
   DATP + H2O -> DAMP + H+ + Diphosphate  (cytosol)
   Genes: WP_051602903.1

75. 5'-nucleotidase (dAMP), EC 3.1.3.89
   DAMP + H2O -> Deoxyadenosine + Phosphate  (cytosol)
   Genes: WP_035553939.1

76. Deoxyadenosine deaminase, EC 3.5.4.4
   Deoxyadenosine + H+ + H2O -> Deoxyinosine + Ammonium  (cytosol)
   Genes: WP_035553585.1

77. Ribonucleoside-diphosphate reductase (GDP), EC 1.17.4.1
   GDP + Reduced thioredoxin -> DGDP + H2O + Oxidized thioredoxin  (cytosol)
   Genes: WP_035549698.1 or WP_035550229.1 or (ACXAH5_RS11055 and WP_051602629.1)

78. Deoxyguanylate kinase (dGMP:ATP), EC 2.7.4.8
   ATP + DGMP <-> ADP + DGDP  (cytosol)
   Genes: gmk

79. Nucleoside-diphosphate kinase (ATP:dGDP), EC 2.7.4.6
   ATP + DGDP <-> ADP + DGTP  (cytosol)
   Genes: ndk or ACXAH5_RS11975

80. Nucleoside triphosphate pyrophosphorylase (dgtp), EC 3.6.1.19
   DGTP + H2O -> DGMP + H+ + Diphosphate  (cytosol)
   Genes: ACXAH5_RS05665 or WP_051602903.1

81. 5'-nucleotidase (dGMP), EC 3.1.3.89
   DGMP + H2O -> Deoxyguanosine + Phosphate  (cytosol)
   Genes: WP_035553939.1

82. Nucleoside triphosphate tripolyhydrolase, EC 3.1.5.1
   DGTP + H2O -> Deoxyguanosine + Inorganic triphosphate  (cytosol)
   Genes: WP_035555248.1

83. Ribonucleoside-diphosphate reductase (UDP), EC 1.17.4.1
   Reduced thioredoxin + UDP -> DUDP + H2O + Oxidized thioredoxin  (cytosol)
   Genes: WP_035549698.1 or WP_035550229.1 or (ACXAH5_RS11055 and WP_051602629.1)

Subsystem: Nucleotide Salvage Pathway